Target: Dll4
Organism: Mus musculus (translated from human by orthology)
Evidence: text mining, prediction, high-throughput screens or automatic expansion of pathway diagrams; not curated as such by hand
Identifier: Q9JI71
Protein name: Delta-like protein 4

Text-mined or predicted regulation:
1. Foxn1 (Forkhead box protein N1) induces transcription of Dll4 [GEREDB; PMID 16095582]
2. Hif1a (Hypoxia-inducible factor 1-alpha) induces transcription of Dll4 [TFactS, DoRothEA confidence D; PMID 16204037]
3. Transcription factors without a cited paper, each regulates transcription of Dll4: Ctcf, E2f1, Egr1, Foxp1, Hnf4a, Mitf, Tfap2c [PAZAR, DoRothEA confidence D]; Ep300 [ENCODE-distal]; Ets1 [ARACNe-GTEx, PAZAR, DoRothEA confidence D]; Klf9, Zbtb7a, Zeb1, Zhx1 [ReMap, DoRothEA confidence D]; Prdm14 [PAZAR, ReMap, DoRothEA confidence B]